D-erythroascorbate biosynthesis in Tulasnella calospora MUT 4182

Class: Cofactor biosynthesis. Proteins placed by automatic annotation (unreviewed entries).

Other members. Genes: M407DRAFT_69184 (A0A0C3M9U9), M407DRAFT_216008 (A0A0C3QBY9)
